Organism: Gimesia maris CA11, genome GCF_007747015.1 (Planctomycetota); 8 of 10 orthologous groups of one pathway present.

- ThrA, Homoserine dehydrogenase (COG0460; EC 1.1.1.3): CA11_RS01955 (WP_154897338.1, 437 aa)
- MetC, Cystathionine gamma-synthase (COG0626; EC 2.5.1.48): CA11_RS28105 (WP_002645094.1, 381 aa)
- MET2, Homoserine O-acetyltransferase (COG2021; EC 2.3.1.31): CA11_RS21995 (WP_154900858.1, 399 aa)
- MET17, O-acetylhomoserine sulfhydrylase (COG2873; EC 2.5.1.49): CA11_RS13745 (WP_149302869.1, 433 aa)
- MetE, Methionine synthase II (cobalamin-independent) (COG0620; EC 2.1.1.14): CA11_RS04120 (WP_154897608.1, 772 aa)
- MetH1, Methionine synthase I (cobalamin-dependent), methyltransferase domain (COG0646; EC 2.1.1.13): CA11_RS14930 (WP_154899358.1, 1234 aa)
- MetH2, Methionine synthase I, cobalamin-binding domain (COG1410; EC 2.1.1.13): CA11_RS14930 (WP_154899358.1, 1234 aa)
- MetK, S-adenosylmethionine synthetase (COG0192; EC 2.5.1.6): CA11_RS09835 (WP_154898325.1, 392 aa)
Not found in this genome: MetA (COG1897), MetK2 (COG1812)

Pathway or system: Methionine biosynthesis.
